EMBL GEMs Paracoccus isoporae DSM 22220: Cell Envelope Biosynthesis
Organism: Paracoccus isoporae DSM 22220
112 reactions and 44 genes.
The model file names no subsystems; reactions are grouped by the subsystem or pathway that their identifiers have in BiGG, VMH, KEGG or MetaCyc, so a group may be only a fragment of its pathway.

1. 3-oxoacyl-[acyl-carrier-protein] reductase (n-C4:0) (3OAR40), EC 1.1.1.100
   Acetoacetyl-ACP + H+ + NADPH <=> (3R)-3-Hydroxyacyl-[acyl-carrier protein] + NADP+  (cytosol)
   Genes: WP_090522597.1 or WP_090522831.1 or WP_090525583.1

2. 3-hydroxyacyl-[acyl-carrier-protein] dehydratase (n-C4:0) (3HAD40), EC 4.2.1.58
   (3R)-3-Hydroxyacyl-[acyl-carrier protein] => But-2-enoyl-[acyl-carrier protein] + H2O  (cytosol)
   Genes: WP_090521650.1 or WP_090522776.1

3. Enoyl-[acyl-carrier-protein] reductase (NADH) (n-C4:0) (EAR40x), EC 2.3.1.-
   But-2-enoyl-[acyl-carrier protein] + H+ + NADH => Butyryl-ACP (n-C4:0ACP) + NAD+  (cytosol)
   Genes: WP_090521705.1

4. 3-oxoacyl-[acyl-carrier-protein] synthase (n-C6:0) (3OAS60), EC 2.3.1.86
   Butyryl-ACP (n-C4:0ACP) + H+ + Malonyl-[acyl-carrier protein] => 3-Oxohexanoyl-[acyl-carrier protein] + Acyl carrier protein + CO2  (cytosol)
   Genes: WP_090521928.1 or WP_090522780.1 or WP_090523235.1 or WP_090524736.1

5. 3-oxoacyl-[acyl-carrier-protein] reductase (n-C6:0) (3OAR60), EC 2.3.1.86
   3-Oxohexanoyl-[acyl-carrier protein] + H+ + NADPH <=> (R)-3-Hydroxyhexanoyl-[acyl-carrier protein] + NADP+  (cytosol)
   Genes: WP_090522597.1 or WP_090522831.1 or WP_090525583.1

6. 3-hydroxyacyl-[acyl-carrier-protein] dehydratase (n-C6:0) (3HAD60), EC 4.2.1.59
   (R)-3-Hydroxyhexanoyl-[acyl-carrier protein] => H2O + Trans-Hex-2-enoyl-[acyl-carrier protein]  (cytosol)
   Genes: WP_090521650.1 or WP_090522776.1

7. Enoyl-[acyl-carrier-protein] reductase (NADH) (n-C6:0) (EAR60x), EC 2.3.1.-
   H+ + NADH + Trans-Hex-2-enoyl-[acyl-carrier protein] => Hexanoyl-ACP (n-C6:0ACP) + NAD+  (cytosol)
   Genes: WP_090521705.1

8. 3-oxoacyl-[acyl-carrier-protein] synthase (n-C8:0) (3OAS80), EC 2.3.1.86
   H+ + Hexanoyl-ACP (n-C6:0ACP) + Malonyl-[acyl-carrier protein] => 3-Oxooctanoyl-[acyl-carrier protein] + Acyl carrier protein + CO2  (cytosol)
   Genes: WP_090521928.1 or WP_090522780.1 or WP_090523235.1 or WP_090524736.1

9. 3-oxoacyl-[acyl-carrier-protein] reductase (n-C8:0) (3OAR80), EC 2.3.1.86
   3-Oxooctanoyl-[acyl-carrier protein] + H+ + NADPH <=> (R)-3-Hydroxyoctanoyl-[acyl-carrier protein] + NADP+  (cytosol)
   Genes: WP_090522597.1 or WP_090522831.1 or WP_090525583.1

10. 3-hydroxyacyl-[acyl-carrier-protein] dehydratase (n-C8:0) (3HAD80), EC 4.2.1.59
   (R)-3-Hydroxyoctanoyl-[acyl-carrier protein] => H2O + Trans-Oct-2-enoyl-[acyl-carrier protein]  (cytosol)
   Genes: WP_090521650.1 or WP_090522776.1

11. Enoyl-[acyl-carrier-protein] reductase (NADH) (n-C8:0) (EAR80x), EC 2.3.1.-
   H+ + NADH + Trans-Oct-2-enoyl-[acyl-carrier protein] => NAD+ + Octanoyl-ACP (n-C8:0ACP)  (cytosol)
   Genes: WP_090521705.1

12. 3-oxoacyl-[acyl-carrier-protein] synthase (n-C10:0) (3OAS100), EC 2.3.1.86
   H+ + Malonyl-[acyl-carrier protein] + Octanoyl-ACP (n-C8:0ACP) => 3-Oxodecanoyl-[acyl-carrier protein] + Acyl carrier protein + CO2  (cytosol)
   Genes: WP_090521928.1 or WP_090522780.1 or WP_090523235.1 or WP_090524736.1

13. 3-oxoacyl-[acyl-carrier-protein] reductase (n-C10:0) (3OAR100), EC 2.3.1.86
   3-Oxodecanoyl-[acyl-carrier protein] + H+ + NADPH <=> (R)-3-Hydroxydecanoyl-[acyl-carrier protein] + NADP+  (cytosol)
   Genes: WP_090522597.1 or WP_090522831.1 or WP_090525583.1

14. 3-hydroxyacyl-[acyl-carrier-protein] dehydratase (n-C10:0) (3HAD100), EC 4.2.1.59
   (R)-3-Hydroxydecanoyl-[acyl-carrier protein] => H2O + Trans-Dec-2-enoyl-[acyl-carrier protein]  (cytosol)
   Genes: WP_090521650.1 or WP_090522776.1

15. Enoyl-[acyl-carrier-protein] reductase (NADH) (n-C10:0) (EAR100x), EC 2.3.1.-
   H+ + NADH + Trans-Dec-2-enoyl-[acyl-carrier protein] => Decanoyl-ACP (n-C10:0ACP) + NAD+  (cytosol)
   Genes: WP_090521705.1

16. 3-oxoacyl-[acyl-carrier-protein] synthase (n-C12:0) (3OAS120), EC 2.3.1.86
   Decanoyl-ACP (n-C10:0ACP) + H+ + Malonyl-[acyl-carrier protein] => 3-Oxododecanoyl-[acyl-carrier protein] + Acyl carrier protein + CO2  (cytosol)
   Genes: WP_090521928.1 or WP_090522780.1 or WP_090523235.1 or WP_090524736.1

17. 3-oxoacyl-[acyl-carrier-protein] reductase (n-C12:0) (3OAR120), EC 2.3.1.86
   3-Oxododecanoyl-[acyl-carrier protein] + H+ + NADPH <=> (R)-3-Hydroxydodecanoyl-[acyl-carrier protein] + NADP+  (cytosol)
   Genes: WP_090522597.1 or WP_090522831.1 or WP_090525583.1

18. 3-hydroxyacyl-[acyl-carrier-protein] dehydratase (n-C12:0) (3HAD120), EC 4.2.1.59
   (R)-3-Hydroxydodecanoyl-[acyl-carrier protein] => H2O + Trans-Dodec-2-enoyl-[acyl-carrier protein]  (cytosol)
   Genes: WP_090521650.1 or WP_090522776.1

19. Enoyl-[acyl-carrier-protein] reductase (NADH) (n-C12:0) (EAR120x), EC 2.3.1.-
   H+ + NADH + Trans-Dodec-2-enoyl-[acyl-carrier protein] => Dodecanoyl-ACP (n-C12:0ACP) + NAD+  (cytosol)
   Genes: WP_090521705.1

20. 3-oxoacyl-[acyl-carrier-protein] synthase (n-C14:0) (3OAS140), EC 2.3.1.86
   Dodecanoyl-ACP (n-C12:0ACP) + H+ + Malonyl-[acyl-carrier protein] => 3-Oxotetradecanoyl-[acyl-carrier protein] + Acyl carrier protein + CO2  (cytosol)
   Genes: WP_090521928.1 or WP_090522780.1 or WP_090523235.1 or WP_090524736.1

21. 3-oxoacyl-[acyl-carrier-protein] reductase (n-C14:0) (3OAR140), EC 2.3.1.86
   3-Oxotetradecanoyl-[acyl-carrier protein] + H+ + NADPH <=> (R)-3-Hydroxytetradecanoyl-[acyl-carrier protein] + NADP+  (cytosol)
   Genes: WP_090522597.1 or WP_090522831.1 or WP_090525583.1

22. 3-hydroxyacyl-[acyl-carrier-protein] dehydratase (n-C14:0) (3HAD140), EC 4.2.1.59
   (R)-3-Hydroxytetradecanoyl-[acyl-carrier protein] => H2O + Trans-Tetradec-2-enoyl-[acyl-carrier protein]  (cytosol)
   Genes: WP_090521650.1 or WP_090522776.1

23. Enoyl-[acyl-carrier-protein] reductase (NADH) (n-C14:0) (EAR140x), EC 2.3.1.-
   H+ + NADH + Trans-Tetradec-2-enoyl-[acyl-carrier protein] => Myristoyl-ACP (n-C14:0ACP) + NAD+  (cytosol)
   Genes: WP_090521705.1

24. 3-oxoacyl-[acyl-carrier-protein] synthase (n-C16:0) (3OAS160), EC 2.3.1.86
   H+ + Malonyl-[acyl-carrier protein] + Myristoyl-ACP (n-C14:0ACP) => 3-Oxohexadecanoyl-[acyl-carrier protein] + Acyl carrier protein + CO2  (cytosol)
   Genes: WP_090521928.1 or WP_090522780.1 or WP_090523235.1 or WP_090524736.1

25. 3-oxoacyl-[acyl-carrier-protein] reductase (n-C16:0) (3OAR160), EC 2.3.1.86
   3-Oxohexadecanoyl-[acyl-carrier protein] + H+ + NADPH <=> R-3-hydroxypalmitoyl-[acyl-carrier protein] + NADP+  (cytosol)
   Genes: WP_090522597.1 or WP_090522831.1 or WP_090525583.1

26. 3-hydroxyacyl-[acyl-carrier-protein] dehydratase (n-C16:0) (3HAD160), EC 4.2.1.59
   R-3-hydroxypalmitoyl-[acyl-carrier protein] => H2O + Trans-Hexadec-2-enoyl-[acyl-carrier protein]  (cytosol)
   Genes: WP_090521650.1 or WP_090522776.1

27. Enoyl-[acyl-carrier-protein] reductase (NADH) (n-C16:0) (EAR160x), EC 1.3.1.9
   H+ + NADH + Trans-Hexadec-2-enoyl-[acyl-carrier protein] => NAD+ + Palmitoyl-ACP (n-C16:0ACP)  (cytosol)
   Genes: WP_090521705.1

28. 3-oxoacyl-[acyl-carrier-protein] synthase (n-C18:0) (3OAS180), EC 2.3.1.41
   H+ + Malonyl-[acyl-carrier protein] + Palmitoyl-ACP (n-C16:0ACP) => 3-Oxooctadecanoyl-[acyl-carrier protein] + Acyl carrier protein + CO2  (cytosol)
   Genes: WP_090521928.1 or WP_090522780.1 or WP_090523235.1 or WP_090524736.1

29. 3-oxoacyl-[acyl-carrier-protein] reductase (n-C18:0) (3OAR180), EC 1.1.1.100
   3-Oxooctadecanoyl-[acyl-carrier protein] + H+ + NADPH <=> (R)-3-Hydroxyoctadecanoyl-[acyl-carrier protein] + NADP+  (cytosol)
   Genes: WP_090522597.1 or WP_090522831.1 or WP_090525583.1

30. 3-hydroxyacyl-[acyl-carrier-protein] dehydratase (n-C18:0) (3HAD180), EC 4.2.1.61
   (R)-3-Hydroxyoctadecanoyl-[acyl-carrier protein] => H2O + Trans-octadec-2-enoyl-[acyl-carrier protein]  (cytosol)
   Genes: WP_090521650.1 or WP_090522776.1

31. Enoyl-[acyl-carrier-protein] reductase (NADH) (n-C18:0) (EAR180x), EC 1.3.1.9
   H+ + NADH + Trans-octadec-2-enoyl-[acyl-carrier protein] => NAD+ + Octadecanoyl-ACP (n-C18:0ACP)  (cytosol)
   Genes: WP_090521705.1

32. Enoyl-[acyl-carrier-protein] reductase (NADPH) (n-C18:0) (EAR180y), EC 1.3.1.10
   H+ + NADPH + Trans-octadec-2-enoyl-[acyl-carrier protein] => NADP+ + Octadecanoyl-ACP (n-C18:0ACP)  (cytosol)
   Genes: WP_090521705.1

33. Enoyl-[acyl-carrier-protein] reductase (NADPH) (n-C16:0) (EAR160y), EC 1.3.1.10
   H+ + NADPH + Trans-Hexadec-2-enoyl-[acyl-carrier protein] => NADP+ + Palmitoyl-ACP (n-C16:0ACP)  (cytosol)
   Genes: WP_090521705.1

34. Enoyl-[acyl-carrier-protein] reductase (NADPH) (n-C14:0) (EAR140y), EC 2.3.1.86
   H+ + NADPH + Trans-Tetradec-2-enoyl-[acyl-carrier protein] => Myristoyl-ACP (n-C14:0ACP) + NADP+  (cytosol)
   Genes: WP_090521705.1

35. Enoyl-[acyl-carrier-protein] reductase (NADPH) (n-C12:0) (EAR120y), EC 2.3.1.86
   H+ + NADPH + Trans-Dodec-2-enoyl-[acyl-carrier protein] => Dodecanoyl-ACP (n-C12:0ACP) + NADP+  (cytosol)
   Genes: WP_090521705.1

36. Enoyl-[acyl-carrier-protein] reductase (NADPH) (n-C10:0) (EAR100y), EC 2.3.1.86
   H+ + NADPH + Trans-Dec-2-enoyl-[acyl-carrier protein] => Decanoyl-ACP (n-C10:0ACP) + NADP+  (cytosol)
   Genes: WP_090521705.1

37. Trans-2-decenoyl-ACP isomerase (T2DECAI)
   Trans-Dec-2-enoyl-[acyl-carrier protein] <=> Cis-dec-3-enoyl-[acyl-carrier protein] (n-C10:1)  (cytosol)
   Genes: WP_090521650.1 or WP_090522776.1

38. 3-oxoacyl-[acyl-carrier-protein] synthase (n-C12:1) (3OAS121), EC 2.3.1.41
   Cis-dec-3-enoyl-[acyl-carrier protein] (n-C10:1) + H+ + Malonyl-[acyl-carrier protein] => 3-oxo-cis-dodec-5-enoyl-[acyl-carrier protein] + Acyl carrier protein + CO2  (cytosol)
   Genes: WP_090521928.1 or WP_090522780.1 or WP_090523235.1 or WP_090524736.1

39. 3-oxoacyl-[acyl-carrier-protein] reductase (n-C12:1) (3OAR121), EC 1.1.1.100
   3-oxo-cis-dodec-5-enoyl-[acyl-carrier protein] + H+ + NADPH => (R)-3-hydroxy-cis-dodec-5-enoyl-[acyl-carrier protein] + NADP+  (cytosol)
   Genes: WP_090522597.1 or WP_090522831.1 or WP_090525583.1

40. 3-hydroxyacyl-[acyl-carrier-protein] dehydratase (n-C12:1) (3HAD121), EC 4.2.1.61
   (R)-3-hydroxy-cis-dodec-5-enoyl-[acyl-carrier protein] => H2O + Trans-3-cis-5-dodecenoyl-[acyl-carrier protein]  (cytosol)
   Genes: WP_090521650.1 or WP_090522776.1

41. Enoyl-[acyl-carrier-protein] reductase (NADH) (n-C12:1) (EAR121x), EC 1.3.1.9
   H+ + NADH + Trans-3-cis-5-dodecenoyl-[acyl-carrier protein] => Cis-dodec-5-enoyl-[acyl-carrier protein] (n-C12:1) + NAD+  (cytosol)
   Genes: WP_090521705.1

42. 3-oxoacyl-[acyl-carrier-protein] synthase (n-C14:1) (3OAS141), EC 2.3.1.41
   Cis-dodec-5-enoyl-[acyl-carrier protein] (n-C12:1) + H+ + Malonyl-[acyl-carrier protein] => 3-oxo-cis-myristol-7-eoyl-[acyl-carrier protein] + Acyl carrier protein + CO2  (cytosol)
   Genes: WP_090521928.1 or WP_090522780.1 or WP_090523235.1 or WP_090524736.1

43. 3-oxoacyl-[acyl-carrier-protein] reductase (n-C14:1) (3OAR141), EC 1.1.1.100
   3-oxo-cis-myristol-7-eoyl-[acyl-carrier protein] + H+ + NADPH => (R)-3-hydroxy-cis-myristol-7-eoyl-[acyl-carrier protein] + NADP+  (cytosol)
   Genes: WP_090522597.1 or WP_090522831.1 or WP_090525583.1

44. 3-hydroxyacyl-[acyl-carrier-protein] dehydratase (n-C14:1) (3HAD141), EC 4.2.1.61
   (R)-3-hydroxy-cis-myristol-7-eoyl-[acyl-carrier protein] => H2O + Trans-3-cis-7-myristoleoyl-[acyl-carrier protein]  (cytosol)
   Genes: WP_090521650.1 or WP_090522776.1

45. Enoyl-[acyl-carrier-protein] reductase (NADH) (n-C14:1) (EAR141x), EC 1.3.1.9
   H+ + NADH + Trans-3-cis-7-myristoleoyl-[acyl-carrier protein] => NAD+ + Cis-tetradec-7-enoyl-[acyl-carrier protein] (n-C14:1)  (cytosol)
   Genes: WP_090521705.1

46. 3-oxoacyl-[acyl-carrier-protein] synthase (n-C16:1) (3OAS161), EC 2.3.1.41
   H+ + Malonyl-[acyl-carrier protein] + Cis-tetradec-7-enoyl-[acyl-carrier protein] (n-C14:1) => 3-oxo-cis-palm-9-eoyl-[acyl-carrier protein] + Acyl carrier protein + CO2  (cytosol)
   Genes: WP_090521928.1 or WP_090522780.1 or WP_090523235.1 or WP_090524736.1

47. 3-oxoacyl-[acyl-carrier-protein] reductase (n-C16:1) (3OAR161), EC 1.1.1.100
   3-oxo-cis-palm-9-eoyl-[acyl-carrier protein] + H+ + NADPH => (R)-3-hydroxy-cis-palm-9-eoyl-[acyl-carrier protein] + NADP+  (cytosol)
   Genes: WP_090522597.1 or WP_090522831.1 or WP_090525583.1

48. 3-hydroxyacyl-[acyl-carrier-protein] dehydratase (n-C16:1) (3HAD161), EC 4.2.1.61
   (R)-3-hydroxy-cis-palm-9-eoyl-[acyl-carrier protein] => H2O + Trans-3-cis-9-palmitoleoyl-[acyl-carrier protein]  (cytosol)
   Genes: WP_090521650.1 or WP_090522776.1

49. Enoyl-[acyl-carrier-protein] reductase (NADH) (n-C16:1) (EAR161x), EC 1.3.1.9
   H+ + NADH + Trans-3-cis-9-palmitoleoyl-[acyl-carrier protein] => Cis-hexadec-9-enoyl-[acyl-carrier protein] (n-C16:1) + NAD+  (cytosol)
   Genes: WP_090521705.1

50. 3-oxoacyl-[acyl-carrier-protein] synthase (n-C18:1) (3OAS181), EC 2.3.1.179
   H+ + Cis-hexadec-9-enoyl-[acyl-carrier protein] (n-C16:1) + Malonyl-[acyl-carrier protein] => 3-oxo-cis-vacc-11-enoyl-[acyl-carrier protein] + Acyl carrier protein + CO2  (cytosol)
   Genes: WP_090521928.1 or WP_090522780.1 or WP_090523235.1 or WP_090524736.1

51. 3-oxoacyl-[acyl-carrier-protein] reductase (n-C18:1) (3OAR181), EC 1.1.1.100
   3-oxo-cis-vacc-11-enoyl-[acyl-carrier protein] + H+ + NADPH => (R)-3-hydroxy-cis-vacc-11-enoyl-[acyl-carrier protein] + NADP+  (cytosol)
   Genes: WP_090522597.1 or WP_090522831.1 or WP_090525583.1

52. 3-hydroxyacyl-[acyl-carrier-protein] dehydratase (n-C18:1) (3HAD181), EC 4.2.1.61
   (R)-3-hydroxy-cis-vacc-11-enoyl-[acyl-carrier protein] => H2O + Trans-3-cis-11-vacceoyl-[acyl-carrier protein]  (cytosol)
   Genes: WP_090521650.1 or WP_090522776.1

53. Enoyl-[acyl-carrier-protein] reductase (NADH) (n-C18:1) (EAR181x), EC 1.3.1.9
   H+ + NADH + Trans-3-cis-11-vacceoyl-[acyl-carrier protein] => NAD+ + Cis-octadec-11-enoyl-[acyl-carrier protein] (n-C18:1)  (cytosol)
   Genes: WP_090521705.1

54. Enoyl-[acyl-carrier-protein] reductase (NADPH) (n-C18:1) (EAR181y), EC 1.3.1.10
   H+ + NADPH + Trans-3-cis-11-vacceoyl-[acyl-carrier protein] => NADP+ + Cis-octadec-11-enoyl-[acyl-carrier protein] (n-C18:1)  (cytosol)
   Genes: WP_090521705.1

55. Enoyl-[acyl-carrier-protein] reductase (NADPH) (n-C16:1) (EAR161y), EC 1.3.1.10
   H+ + NADPH + Trans-3-cis-9-palmitoleoyl-[acyl-carrier protein] => Cis-hexadec-9-enoyl-[acyl-carrier protein] (n-C16:1) + NADP+  (cytosol)
   Genes: WP_090521705.1

56. Enoyl-[acyl-carrier-protein] reductase (NADPH) (n-C14:1) (EAR141y), EC 1.3.1.10
   H+ + NADPH + Trans-3-cis-7-myristoleoyl-[acyl-carrier protein] => NADP+ + Cis-tetradec-7-enoyl-[acyl-carrier protein] (n-C14:1)  (cytosol)
   Genes: WP_090521705.1

57. Enoyl-[acyl-carrier-protein] reductase (NADPH) (n-C12:1) (EAR121y), EC 1.3.1.10
   H+ + NADPH + Trans-3-cis-5-dodecenoyl-[acyl-carrier protein] => Cis-dodec-5-enoyl-[acyl-carrier protein] (n-C12:1) + NADP+  (cytosol)
   Genes: WP_090521705.1

58. Enoyl-[acyl-carrier-protein] reductase (NADPH) (n-C8:0) (EAR80y), EC 2.3.1.86
   H+ + NADPH + Trans-Oct-2-enoyl-[acyl-carrier protein] => NADP+ + Octanoyl-ACP (n-C8:0ACP)  (cytosol)
   Genes: WP_090521705.1

59. Enoyl-[acyl-carrier-protein] reductase (NADPH) (n-C6:0) (EAR60y), EC 2.3.1.86
   H+ + NADPH + Trans-Hex-2-enoyl-[acyl-carrier protein] => Hexanoyl-ACP (n-C6:0ACP) + NADP+  (cytosol)
   Genes: WP_090521705.1

60. Enoyl-[acyl-carrier-protein] reductase (NADPH) (n-C4:0) (EAR40y), EC 2.3.1.86
   But-2-enoyl-[acyl-carrier protein] + H+ + NADPH => Butyryl-ACP (n-C4:0ACP) + NADP+  (cytosol)
   Genes: WP_090521705.1

61. D-alanine-D-alanine ligase (reversible) (ALAALAr), EC 6.3.2.4
   2 D-Alanine + ATP <=> ADP + D-Alanyl-D-alanine + H+ + Phosphate  (cytosol)
   Genes: WP_090523073.1

62. UDP-N-acetylmuramoyl-L-alanyl-D-glutamyl-meso-2,6-diaminopimeloyl-D-alanyl-D-alanine synthetase (UGMDDS), EC 6.3.2.10
   D-Alanyl-D-alanine + ATP + UDP-N-acetylmuramoyl-L-alanyl-D-gamma-glutamyl-meso-2,6-diaminopimelate => ADP + H+ + Phosphate + UDP-N-acetylmuramoyl-L-alanyl-D-glutamyl-meso-2,6-diaminopimeloyl-D-alanyl-D-alanine  (cytosol)
   Genes: WP_090523650.1

63. Phospho-N-acetylmuramoyl-pentapeptide-transferase (meso-2,6-diaminopimelate) (PAPPT3), EC 2.7.8.13
   Undecaprenyl phosphate + UDP-N-acetylmuramoyl-L-alanyl-D-glutamyl-meso-2,6-diaminopimeloyl-D-alanyl-D-alanine => Undecaprenyl-diphospho-N-acetylmuramoyl-L-alanyl-D-glutamyl-meso-2,6-diaminopimeloyl-D-alanyl-D-alanine + UMP  (cytosol)
   Genes: WP_090523648.1

64. UDP-N-acetylglucosamine-N-acetylmuramyl-(pentapeptide)pyrophosphoryl-undecaprenol N-acetylglucosamine transferase (UAGPT3), EC 2.4.1.227
   UDP-N-acetyl-D-glucosamine + Undecaprenyl-diphospho-N-acetylmuramoyl-L-alanyl-D-glutamyl-meso-2,6-diaminopimeloyl-D-alanyl-D-alanine => H+ + Undecaprenyl-diphospho-N-acetylmuramoyl-(N-acetylglucosamine)-L-ala-D-glu-meso-2,6-diaminopimeloyl-D-ala-D-ala + UDP  (cytosol)
   Genes: WP_090523085.1

65. PBP substrate translocator (UAAGMDt)
   Undecaprenyl-diphospho-N-acetylmuramoyl-(N-acetylglucosamine)-L-ala-D-glu-meso-2,6-diaminopimeloyl-D-ala-D-ala [cytosol] <=> Undecaprenyl-diphospho-N-acetylmuramoyl-(N-acetylglucosamine)-L-ala-D-glu-meso-2,6-diaminopimeloyl-D-ala-D-ala [extracellular space]

66. Murein polymerizing transglycosylase 2 (three linked units) (MPTG2ex)
   Two linked disacharide pentapeptide murein units (uncrosslinked, middle of chain) + Undecaprenyl-diphospho-N-acetylmuramoyl-(N-acetylglucosamine)-L-ala-D-glu-meso-2,6-diaminopimeloyl-D-ala-D-ala => H+ + Three linked disacharide pentapeptide murein units (uncrosslinked, middle of chain) + Undecaprenyl diphosphate  (extracellular space)
   Genes: WP_090523738.1

67. Murein crosslinking transpeptidase 1A:(A2pm->D-ala) (periplasm) (MCTP2Aex)
   Three linked disacharide pentapeptide murein units (uncrosslinked, middle of chain) => 2 D-Alanine + Three disacharide linked murein units (pentapeptide crosslinked tetrapeptide (A2pm->D-ala) tetrapeptide corsslinked tetrapeptide (A2pm->D-ala)) (middle of chain)  (extracellular space)
   Genes: WP_090523738.1

68. Murein polymerizing transglycosylase (MPTGex)
   2 Undecaprenyl-diphospho-N-acetylmuramoyl-(N-acetylglucosamine)-L-ala-D-glu-meso-2,6-diaminopimeloyl-D-ala-D-ala => 2 H+ + Two linked disacharide pentapeptide murein units (uncrosslinked, middle of chain) + 2 Undecaprenyl diphosphate  (extracellular space)
   Genes: WP_090523738.1

69. Murein crosslinking transpeptidase 1A:(A2pm->D-ala) (periplasm) (MCTP1Aex)
   Two linked disacharide pentapeptide murein units (uncrosslinked, middle of chain) => D-Alanine + Two disacharide linked murein units, pentapeptide crosslinked tetrapeptide (A2pm->D-ala) (middle of chain)  (extracellular space)
   Genes: WP_090523738.1

70. Murein crosslinking transpeptidase 1B:(A2pm->A2pm) (periplasm) (MCTP1Bex)
   Two linked disacharide pentapeptide murein units (uncrosslinked, middle of chain) => D-Alanyl-D-alanine + Two disacharide linked murein units, pentapeptide corsslinked tripeptide (A2pm->A2pm) (middle of chain)  (extracellular space)
   Genes: WP_090523738.1

71. Fatty-acid-CoA ligase (decanoate transport via vectoral Co-A coupling) (FACOAL100t2pp)
   ATP [cytosol] + CoA [cytosol] + Decanoate (n-C10:0) [periplasm] + H+ [periplasm] => AMP [cytosol] + Decanoyl-CoA (n-C10:0CoA) [cytosol] + H+ [cytosol] + Diphosphate [cytosol]
   Genes: WP_090520638.1 or WP_090522465.1 or WP_090524748.1

72. Fatty-acid-CoA ligase (dodecanoate transport via vectoral Co-A coupling) (FACOAL120t2pp)
   ATP [cytosol] + CoA [cytosol] + Dodecanoate (n-C12:0) [periplasm] + H+ [periplasm] => AMP [cytosol] + Dodecanoyl-CoA (n-C12:0CoA) [cytosol] + H+ [cytosol] + Diphosphate [cytosol]
   Genes: WP_090520638.1 or WP_090522465.1 or WP_090524748.1

73. Fatty-acid-CoA ligase (tetradecanoate transport via vectoral Co-A coupling) (FACOAL140t2pp)
   ATP [cytosol] + CoA [cytosol] + H+ [periplasm] + Tetradecanoate (n-C14:0) [periplasm] => AMP [cytosol] + H+ [cytosol] + Diphosphate [cytosol] + Tetradecanoyl-CoA (n-C14:0CoA) [cytosol]
   Genes: WP_090520638.1 or WP_090522465.1 or WP_090524748.1

74. Fatty-acid-CoA thioesterase (tetradecanoate) (FACOAE140), EC 3.1.2.2
   H2O + Tetradecanoyl-CoA (n-C14:0CoA) => CoA + H+ + Tetradecanoate (n-C14:0)  (cytosol)
   Genes: WP_090522335.1

75. Fatty-acid-CoA ligase (tetradecenoate transport via vectoral Co-A coupling) (FACOAL141t2pp)
   ATP [cytosol] + CoA [cytosol] + H+ [periplasm] + Tetradecenoate (n-C14:1) [periplasm] => AMP [cytosol] + H+ [cytosol] + Diphosphate [cytosol] + Tetradecenoyl-CoA (n-C14:1CoA) [cytosol]
   Genes: WP_090522465.1

76. Fatty-acid-CoA ligase (hexadecanoate transport via vectoral Co-A coupling) (FACOAL160t2pp)
   ATP [cytosol] + CoA [cytosol] + H+ [periplasm] + Hexadecanoate (n-C16:0) [periplasm] => AMP [cytosol] + H+ [cytosol] + Palmitoyl-CoA (n-C16:0CoA) [cytosol] + Diphosphate [cytosol]
   Genes: WP_090520638.1 or WP_090522465.1 or WP_090524748.1

77. Fatty-acid-CoA thioesterase (hexadecanoate) (FACOAE160), EC 3.1.2.22
   H2O + Palmitoyl-CoA (n-C16:0CoA) => CoA + H+ + Hexadecanoate (n-C16:0)  (cytosol)
   Genes: WP_090522335.1

78. Fatty-acid-CoA ligase (hexadecenoate transport via vectoral Co-A coupling) (FACOAL161t2pp)
   ATP [cytosol] + CoA [cytosol] + H+ [periplasm] + Hexadecenoate (n-C16:1) [periplasm] => AMP [cytosol] + H+ [cytosol] + Hexadecenoyl-CoA (n-C16:1CoA) [cytosol] + Diphosphate [cytosol]
   Genes: WP_090522465.1

79. Fatty-acid-CoA thioesterase (hexadecenoate) (FACOAE161)
   H2O + Hexadecenoyl-CoA (n-C16:1CoA) => CoA + H+ + Hexadecenoate (n-C16:1)  (cytosol)
   Genes: WP_090522335.1

80. Fatty-acid-CoA ligase (octadecanoate transport via vectoral Co-A coupling) (FACOAL180t2pp)
   ATP [cytosol] + CoA [cytosol] + H+ [periplasm] + Octadecanoate (n-C18:0) [periplasm] => AMP [cytosol] + H+ [cytosol] + Diphosphate [cytosol] + Stearoyl-CoA (n-C18:0CoA) [cytosol]
   Genes: WP_090522465.1

81. Fatty-acid-CoA ligase (octadecenoate transport via vectoral Co-A coupling) (FACOAL181t2pp)
   ATP [cytosol] + CoA [cytosol] + H+ [periplasm] + Octadecenoate (n-C18:1) [periplasm] => AMP [cytosol] + H+ [cytosol] + Octadecenoyl-CoA (n-C18:1CoA) [cytosol] + Diphosphate [cytosol]
   Genes: WP_090522465.1

82. Fatty-acid-CoA ligase (hexanoate transport via vectoral Co-A coupling) (FACOAL60t2pp)
   ATP [cytosol] + CoA [cytosol] + H+ [periplasm] + Hexanoate (n-C6:0) [periplasm] => AMP [cytosol] + H+ [cytosol] + Hexanoyl-CoA (n-C6:0CoA) [cytosol] + Diphosphate [cytosol]
   Genes: WP_090520638.1 or WP_090522465.1 or WP_090524748.1

83. Fatty-acid-CoA ligase (octanoate transport via vectoral Co-A coupling) (FACOAL80t2pp)
   ATP [cytosol] + CoA [cytosol] + H+ [periplasm] + Octanoate (n-C8:0) [periplasm] => AMP [cytosol] + H+ [cytosol] + Octanoyl-CoA (n-C8:0CoA) [cytosol] + Diphosphate [cytosol]
   Genes: WP_090520638.1 or WP_090522465.1 or WP_090524748.1

84. Glucosamine-1-phosphate N-acetyltransferase (G1PACT), EC 2.3.1.157
   Acetyl-CoA + D-Glucosamine 1-phosphate => N-Acetyl-D-glucosamine 1-phosphate + CoA + H+  (cytosol)
   Genes: WP_090520164.1

85. UDP-N-acetylglucosamine diphosphorylase (UAGDP), EC 2.7.7.23
   N-Acetyl-D-glucosamine 1-phosphate + H+ + UTP => Diphosphate + UDP-N-acetyl-D-glucosamine  (cytosol)
   Genes: WP_090520164.1

86. UDP-N-acetylglucosamine 1-carboxyvinyltransferase (UAGCVT), EC 2.5.1.7
   Phosphoenolpyruvate + UDP-N-acetyl-D-glucosamine => Phosphate + UDP-N-acetyl-3-O-(1-carboxyvinyl)-D-glucosamine  (cytosol)
   Genes: WP_090522725.1

87. UDP-N-acetylenolpyruvoylglucosamine reductase (UAPGR), EC 1.3.1.98
   H+ + NADPH + UDP-N-acetyl-3-O-(1-carboxyvinyl)-D-glucosamine => NADP+ + UDP-N-acetylmuramate  (cytosol)
   Genes: WP_090523141.1

88. UDP-N-acetylmuramoyl-L-alanine synthetase (UAMAS), EC 6.3.2.8
   L-Alanine + ATP + UDP-N-acetylmuramate => ADP + H+ + Phosphate + UDP-N-acetylmuramoyl-L-alanine  (cytosol)
   Genes: WP_090523083.1

89. UDP-N-acetylmuramoyl-L-alanyl-D-glutamate synthetase (UAMAGS), EC 6.3.2.9
   ATP + D-Glutamate + UDP-N-acetylmuramoyl-L-alanine => ADP + H+ + Phosphate + UDP-N-acetylmuramoyl-L-alanyl-D-glutamate  (cytosol)
   Genes: WP_090523647.1

90. UDP-N-acetylmuramoyl-L-alanyl-D-glutamyl-meso-2,6-diaminopimelate synthetase (UAAGDS), EC 6.3.2.13
   Meso-2,6-Diaminoheptanedioate + ATP + UDP-N-acetylmuramoyl-L-alanyl-D-glutamate => ADP + H+ + Phosphate + UDP-N-acetylmuramoyl-L-alanyl-D-gamma-glutamyl-meso-2,6-diaminopimelate  (cytosol)
   Genes: WP_090523652.1

91. Alpha-D-glucose cytidylyltransferase (G1PCTYT), EC 2.7.7.33
   CTP + D-Glucose 1-phosphate + H+ <=> Diphosphate + CDP-glucose  (cytosol)
   Genes: WP_090520614.1

92. CDP glucose 4 6 dehydratase (CDPGLC46DH), EC 4.2.1.45
   CDP-glucose => H2O + CDP-4-dehydro-6-deoxy-D-glucose  (cytosol)

93. CDP 4 dehydro 6 deoxyglucose reductase (CDP4D6DGLCRx)
   H+ + NADH + CDP-4-dehydro-6-deoxy-D-glucose => H2O + NAD+ + CDP-4-dehydro-3-6-dideoxy-D-glucose  (cytosol)

94. CDP abequose synthase (CDPABEQS)
   H+ + NADH + CDP-4-dehydro-3-6-dideoxy-D-glucose => NAD+ + CDP-abequose  (cytosol)

95. Abequosyl transferase (UDCPAT)
   CDP-abequose + Undecaprenyl diphosphate galactose-rhamnose-mannose => CDP + H+ + Undecaprenyl diphosphate galactose-rhamnose-mannose-abequose  (cytosol)

96. O-antigen Acetyl-Transferase (OACT)
   Acetyl-CoA + Undecaprenyl diphosphate galactose-rhamnose-mannose-abequose => CoA + Undecaprenyl diphosphate galactose-rhamnose-mannose-abequose-acetyl  (cytosol)

97. Glucose-1-phosphate thymidylyltransferase (G1PTT), EC 2.7.7.24
   DTTP + D-Glucose 1-phosphate + H+ => DTDPglucose + Diphosphate  (cytosol)
   Genes: WP_090520614.1 or WP_090523919.1

98. DTDPglucose 4,6-dehydratase (TDPGDH), EC 4.2.1.46
   DTDPglucose => DTDP-4-dehydro-6-deoxy-D-glucose + H2O  (cytosol)
   Genes: WP_090520612.1 or WP_090523124.1 or WP_090523917.1

99. DTDP-4-dehydrorhamnose 3,5-epimerase (TDPDRE), EC 5.1.3.13
   DTDP-4-dehydro-6-deoxy-D-glucose => DTDP-4-dehydro-6-deoxy-L-mannose  (cytosol)
   Genes: WP_090523991.1

100. DTDP-4-dehydrorhamnose reductase (TDPDRR), EC 1.1.1.133
   DTDP-4-dehydro-6-deoxy-L-mannose + H+ + NADPH => DTDP-L-rhamnose + NADP+  (cytosol)
   Genes: WP_090523993.1

101. Rhamnosyl transferase (UDCPRT)
   DTDP-L-rhamnose + Undecaprenyl diphosphate galactose => DTDP + H+ + Undecaprenyl diphosphate galactose-rhamnose  (cytosol)

102. Mannosyl transferase (UDCPMT)
   GDP-D-mannose + Undecaprenyl diphosphate galactose-rhamnose => GDP + H+ + Undecaprenyl diphosphate galactose-rhamnose-mannose  (cytosol)

103. UTP-glucose-1-phosphate uridylyltransferase (irreversible) (GALUi), EC 2.7.7.9
   D-Glucose 1-phosphate + H+ + UTP => Diphosphate + UDPglucose  (cytosol)
   Genes: WP_090522232.1

104. UDPglucose 6-dehydrogenase (UDPGD), EC 1.1.1.22
   H2O + 2 NAD+ + UDPglucose => 3 H+ + 2 NADH + UDP-D-glucuronate  (cytosol)
   Genes: WP_090520621.1

105. Glutamine-fructose-6-phosphate transaminase (GF6PTA), EC 2.6.1.16
   D-Fructose 6-phosphate + L-Glutamine => D-Glucosamine 6-phosphate + L-Glutamate  (cytosol)
   Genes: WP_090520165.1 or WP_090523177.1

106. Phosphoglucosamine mutase (PGAMT), EC 5.4.2.10
   D-Glucosamine 1-phosphate <=> D-Glucosamine 6-phosphate  (cytosol)
   Genes: WP_090522754.1

107. Glutamate racemase (GLUR), EC 5.1.1.3
   D-Glutamate <=> L-Glutamate  (cytosol)
   Genes: WP_090523257.1

108. Myo-inositol 1-phosphatase (MI1PP), EC 3.1.3.25
   H2O + 1D-myo-Inositol 1-phosphate => Myo-Inositol + Phosphate  (cytosol)
   Genes: WP_090520806.1 or WP_090522065.1 or WP_090522982.1

109. Undecaprenyl-diphosphatase (UDCPDP)
   H2O + Undecaprenyl diphosphate => H+ + Phosphate + Undecaprenyl phosphate  (cytosol)
   Genes: WP_090520501.1

110. Undecaprenol-phosphate galactosephosphotransferase (UDCPGT)
   2 H+ + Undecaprenyl phosphate + UDPgalactose => UMP + Undecaprenyl diphosphate galactose  (cytosol)

111. GDP-mannose phyrophosphatase (GDPMNP), EC 3.6.1.21
   GDP-D-mannose + H2O => GMP + 2 H+ + D-Mannose 1-phosphate  (cytosol)

112. Mannose-1-phosphate guanylyltransferase (GDP) (MAN1PT2), EC 2.7.7.22
   GDP + H+ + D-Mannose 1-phosphate => GDP-D-mannose + Phosphate  (cytosol)
   Genes: WP_090520986.1 or WP_090521427.1